EMBL GEMs Janibacter melonis CD11 4: Murein Recycling
Organism: Janibacter melonis CD11 4
23 reactions and 9 genes.
The model file names no subsystems; reactions are grouped by the subsystem or pathway that their identifiers have in BiGG, VMH, KEGG or MetaCyc, so a group may be only a fragment of its pathway.

1. Murein D,D-endopeptidase (murein5px4p) (periplasm)
   H2O + Two disacharide linked murein units, pentapeptide crosslinked tetrapeptide (A2pm->D-ala) (middle of chain) => Two linked disacharide pentapeptide and tetrapeptide murein units (uncrosslinked, middle of chain)  (periplasm)
   Genes: WP_068273000.1 or WP_068277263.1

2. Murein D,D-endopeptidase (murein4px4px4p) (periplasm)
   H2O + Three disacharide linked murein units (tetrapeptide crosslinked tetrapeptide (A2pm->D-ala) & tetrapeptide corsslinked tetrapeptide (A2pm->D-ala)) (middle of chain) => Three disacharide linked murein units (tetrapeptide crosslinked tetrapeptide (A2pm->D-ala), one uncrosslinked tetrapaptide) (middle of chain)  (periplasm)
   Genes: WP_068273000.1 or WP_068277263.1

3. Murein lytic transglycosylase (murein4px4p4p) (periplasm)
   Three disacharide linked murein units (tetrapeptide crosslinked tetrapeptide (A2pm->D-ala), one uncrosslinked tetrapaptide) (middle of chain) => N-Acetyl-D-glucosamine(anhydrous)N-Acetylmuramyl-tetrapeptide + Two disacharide linked murein units, tetrapeptide corsslinked tetrapeptide (A2pm->D-ala) (middle of chain)  (periplasm)
   Genes: WP_068275325.1

4. N-Acetyl-D-glucosamine(anhydrous)N-Acetylmuramyl-tetrapeptide amidase (periplasm)
   N-Acetyl-D-glucosamine(anhydrous)N-Acetylmuramyl-tetrapeptide + H2O => L-alanine-D-glutamate-meso-2,6-diaminoheptanedioate-D-alanine + N-Acetyl-D-glucosamine(anhydrous)N-Acetylmuramic acid  (periplasm)
   Genes: WP_083969083.1

5. Tetrapeptide L,D-carboxypeptidase (periplasm)
   L-alanine-D-glutamate-meso-2,6-diaminoheptanedioate-D-alanine + H2O => L-alanine-D-glutamate-meso-2,6-diaminoheptanedioate + D-Alanine  (periplasm)

6. GlcNAc-anhMurNAc transport in via proton symport (periplasm)
   N-Acetyl-D-glucosamine(anhydrous)N-Acetylmuramic acid [periplasm] + H+ [periplasm] => N-Acetyl-D-glucosamine(anhydrous)N-Acetylmuramic acid [cytosol] + H+ [cytosol]

7. N-Acetyl-D-glucosamine(anhydrous)N-Acetylmuramyl beta -1,4-N-acetylglucosaminidase
   N-Acetyl-D-glucosamine(anhydrous)N-Acetylmuramic acid + H2O => N-Acetyl-D-glucosamine + 1,6-anhydrous-N-Acetylmuramate  (cytosol)
   Genes: WP_068272789.1

8. N-acetylglucosamine kinase, EC 2.7.1.59
   N-Acetyl-D-glucosamine + ATP => N-Acetyl-D-glucosamine 6-phosphate + ADP + H+  (cytosol)

9. 1,6-anhydrous-N-Acetylmuramate kinase
   1,6-anhydrous-N-Acetylmuramate + ATP + H2O => N-acetylmuramate 6-phosphate + ADP + H+  (cytosol)

10. GlcNAc-anhMurNAc tetrapeptide transport in via proton symport (periplasm)
   N-Acetyl-D-glucosamine(anhydrous)N-Acetylmuramyl-tetrapeptide [periplasm] + H+ [periplasm] => N-Acetyl-D-glucosamine(anhydrous)N-Acetylmuramyl-tetrapeptide [cytosol] + H+ [cytosol]

11. N-Acetyl-D-glucosamine(anhydrous)N-Acetylmuramyl-tetrapeptide beta -1,4-N-acetylglucosaminidase
   N-Acetyl-D-glucosamine(anhydrous)N-Acetylmuramyl-tetrapeptide + H2O => N-Acetyl-D-glucosamine + 1,6-anhydrous-N-Acetylmuramyl-tetrapeptide  (cytosol)
   Genes: WP_068272789.1

12. Anhydrous-N-Acetylmuramyl-tetrapeptide amidase
   1,6-anhydrous-N-Acetylmuramyl-tetrapeptide + H2O => L-alanine-D-glutamate-meso-2,6-diaminoheptanedioate-D-alanine + 1,6-anhydrous-N-Acetylmuramate  (cytosol)
   Genes: WP_083969083.1

13. Tetrapeptide L,D-carboxypeptidase
   L-alanine-D-glutamate-meso-2,6-diaminoheptanedioate-D-alanine + H2O => L-alanine-D-glutamate-meso-2,6-diaminoheptanedioate + D-Alanine  (cytosol)

14. UDP-N-acetylmuramate:L-alanyl-gamma-D-glutamyl-meso-diaminopimelate ligase
   L-alanine-D-glutamate-meso-2,6-diaminoheptanedioate + ATP + UDP-N-acetylmuramate => ADP + H+ + Phosphate + UDP-N-acetylmuramoyl-L-alanyl-D-gamma-glutamyl-meso-2,6-diaminopimelate  (cytosol)

15. Murein D,D-endopeptidase (murein4px4p) (periplasm)
   H2O + Two disacharide linked murein units, tetrapeptide corsslinked tetrapeptide (A2pm->D-ala) (middle of chain) => Two linked disacharide tetrapeptide murein units (uncrosslinked, middle of chain)  (periplasm)
   Genes: WP_068273000.1 or WP_068277263.1

16. Murein lytic transglycosylase (murein4p4p) (periplasm)
   Two linked disacharide tetrapeptide murein units (uncrosslinked, middle of chain) => 2 N-Acetyl-D-glucosamine(anhydrous)N-Acetylmuramyl-tetrapeptide  (periplasm)
   Genes: WP_068275325.1

17. Murein L,D-endopeptidase (murein5px3p) (periplasm)
   H2O + Two disacharide linked murein units, pentapeptide corsslinked tripeptide (A2pm->A2pm) (middle of chain) => Two linked disacharide pentapeptide and tripeptide murein units (uncrosslinked, middle of chain)  (periplasm)
   Genes: WP_068273340.1 or WP_068273611.1 or EEW87_RS07440 [WP_068277509_1] or WP_068277512.1

18. Murein lytic transglycosylase (murein4p3p) (periplasm)
   Two linked disacharide tetrapeptide and tripeptide murein units (uncrosslinked, middle of chain) => N-Acetyl-D-glucosamine(anhydrous)N-Acetylmuramyl-tripeptide + N-Acetyl-D-glucosamine(anhydrous)N-Acetylmuramyl-tetrapeptide  (periplasm)
   Genes: WP_068275325.1

19. GlcNAc-anhMurNAc tripeptide transport in via proton symport (periplasm)
   N-Acetyl-D-glucosamine(anhydrous)N-Acetylmuramyl-tripeptide [periplasm] + H+ [periplasm] => N-Acetyl-D-glucosamine(anhydrous)N-Acetylmuramyl-tripeptide [cytosol] + H+ [cytosol]

20. N-Acetyl-D-glucosamine(anhydrous)N-Acetylmuramyl-tripeptide amidase
   N-Acetyl-D-glucosamine(anhydrous)N-Acetylmuramyl-tripeptide + H2O => L-alanine-D-glutamate-meso-2,6-diaminoheptanedioate + N-Acetyl-D-glucosamine(anhydrous)N-Acetylmuramic acid  (cytosol)
   Genes: WP_083969083.1

21. N-Acetyl-D-glucosamine(anhydrous)N-Acetylmuramyl-tripeptide beta -1,4-N-acetylglucosaminidase
   N-Acetyl-D-glucosamine(anhydrous)N-Acetylmuramyl-tripeptide + H2O => N-Acetyl-D-glucosamine + 1,6-anhydrous-N-Acetylmuramyl-tripeptide  (cytosol)
   Genes: WP_068272789.1

22. Anhydrous-N-Acetylmuramyl-tripeptide amidase
   1,6-anhydrous-N-Acetylmuramyl-tripeptide + H2O => L-alanine-D-glutamate-meso-2,6-diaminoheptanedioate + 1,6-anhydrous-N-Acetylmuramate  (cytosol)
   Genes: WP_083969083.1

23. Murein lytic transglycosylase (murein3p3p) (periplasm)
   Two linked disacharide tripeptide murein units (uncrosslinked, middle of chain) => 2 N-Acetyl-D-glucosamine(anhydrous)N-Acetylmuramyl-tripeptide  (periplasm)
   Genes: WP_068275325.1

Genes: WP_083969083.1, WP_068272789.1, WP_068273000.1, WP_068277263.1, WP_068273340.1, WP_068273611.1, EEW87_RS07440, WP_068277512.1, WP_068275325.1